Pentose phosphate pathway in Burkholderia mallei ATCC 23344
Subsystem of EMBL GEMs Burkholderia mallei ATCC 23344, a genome-scale metabolic model of Burkholderia mallei ATCC 23344. It holds 13 reactions and 15 genes.
The model file names no subsystems; reactions are grouped by the subsystem or pathway that their identifiers have in BiGG, VMH, KEGG or MetaCyc, so a group may be only a fragment of its pathway.

reaction | equation | compartment | EC | gene rule | PMID
Sedoheptulose 1,7-bisphosphate D-glyceraldehyde-3-phosphate-lyase | Sedoheptulose 1,7-bisphosphate <-> Dihydroxyacetone phosphate + D-Erythrose 4-phosphate | cytosol | 4.1.2.13 | YP_102124.1 | -
Transaldolase | Glyceraldehyde 3-phosphate + Sedoheptulose 7-phosphate <-> D-Erythrose 4-phosphate + D-Fructose 6-phosphate | cytosol | 2.2.1.2 | YP_103533.1 | -
Transketolase | D-Erythrose 4-phosphate + D-Xylulose 5-phosphate <-> D-Fructose 6-phosphate + Glyceraldehyde 3-phosphate | cytosol | 2.2.1.1 | YP_104015.1 or (YP_103262.1 and YP_103263.1) | -
Transketolase | Alpha-D-Ribose 5-phosphate + D-Xylulose 5-phosphate <-> Glyceraldehyde 3-phosphate + Sedoheptulose 7-phosphate | cytosol | 2.2.1.1 | YP_104015.1 or (YP_103262.1 and YP_103263.1) | -
Glucose 6-phosphate dehydrogenase | D-Glucose 6-phosphate + NADP+ <-> 6-phospho-D-glucono-1,5-lactone + H+ + NADPH | cytosol | 1.1.1.49 | YP_103700.1 | -
6-phosphogluconolactonase | 6-phospho-D-glucono-1,5-lactone + H2O -> 6-Phospho-D-gluconate + H+ | cytosol | 3.1.1.31 | YP_103520.1 or YP_103701.1 | -
6-phosphogluconate dehydratase | 6-Phospho-D-gluconate -> 2-Dehydro-3-deoxy-D-gluconate 6-phosphate + H2O | cytosol | 4.2.1.12 | YP_103993.1 | -
2-dehydro-3-deoxy-phosphogluconate aldolase | 2-Dehydro-3-deoxy-D-gluconate 6-phosphate -> Glyceraldehyde 3-phosphate + Pyruvate | cytosol | 4.1.2.55 | YP_103992.1 | -
Phosphogluconate dehydrogenase | 6-Phospho-D-gluconate + NADP+ -> CO2 + NADPH + D-Ribulose 5-phosphate | cytosol | 1.1.1.44 | YP_105207.1 | -
Ribulose 5-phosphate 3-epimerase | D-Ribulose 5-phosphate <-> D-Xylulose 5-phosphate | cytosol | 5.1.3.1 | YP_105303.1 | -
Ribose-5-phosphate isomerase | Alpha-D-Ribose 5-phosphate <-> D-Ribulose 5-phosphate | cytosol | 5.3.1.6 | YP_102931.1 or YP_106366.1 | -
Glucose 6 phosphate isomerase | D-Glucose 6-phosphate <-> Beta D glucose 6 phosphate | cytosol | 5.3.1.9 | YP_103101.1 | -
Beta-D-Glucose-6-phosphate NADP+ 1-oxoreductase | NADP+ + Beta D glucose 6 phosphate -> 6-phospho-D-glucono-1,5-lactone + H+ + NADPH | cytosol | 1.1.1.49 | YP_103700.1 | -

Genes: YP_103992.1, YP_103993.1, YP_102124.1, YP_103700.1, YP_103101.1, YP_105207.1, YP_103520.1, YP_103701.1, YP_105303.1, YP_102931.1, YP_106366.1, YP_103533.1, YP_104015.1, YP_103262.1, YP_103263.1